Chloroalkane and chloroalkene degradation - Streptomyces violaceoruber
KEGG pathway svu00625
Organism: Streptomyces violaceoruber (Prokaryotes > Bacteria > Actinomycetota > Streptomyces)
Genes are placed on KEGG's reference pathway by orthology. The organism may not use every step.
Class: Metabolism > Xenobiotics biodegradation and metabolism

Reactions
Chloroacetaldehyde => Chloroacetic acid. Chloroacetaldehyde + NAD+ + H2O <=> Chloroacetic acid + NADH + H+ (R05286, EC 1.2.1.3). Catalysed by aldehyde dehydrogenase (NAD+): B1H20_04245, B1H20_05500, B1H20_08530, B1H20_19620, B1H20_22910.
Chloroacetic acid => Glycolate. Chloroacetic acid + H2O <=> Glycolate + Hydrochloric acid (R05287, EC 3.8.1.2). Catalysed by 2-haloacid dehalogenase: B1H20_32200.
trans-3-Chloro-2-propene-1-ol => trans-3-Chloroallyl aldehyde. trans-3-Chloro-2-propene-1-ol + NAD+ <=> trans-3-Chloroallyl aldehyde + NADH + H+ (R05233, EC 1.1.1.1). Catalysed by S-(hydroxymethyl)glutathione dehydrogenase / alcohol dehydrogenase: B1H20_05495, B1H20_08415; alcohol dehydrogenase, propanol-preferring: B1H20_01380, B1H20_32195.
trans-3-Chloroallyl aldehyde => trans-3-Chloroacrylic acid. trans-3-Chloroallyl aldehyde + H2O <=> trans-3-Chloroacrylic acid + 2 H+ (R05237, EC 1.2.1.3). Catalysed by aldehyde dehydrogenase (NAD+): B1H20_04245, B1H20_05500, B1H20_08530, B1H20_19620, B1H20_22910.
cis-3-Chloro-2-propene-1-ol => cis-3-Chloroallyl aldehyde. cis-3-Chloro-2-propene-1-ol + NAD+ <=> cis-3-Chloroallyl aldehyde + NADH + H+ (R05234, EC 1.1.1.1). Catalysed by S-(hydroxymethyl)glutathione dehydrogenase / alcohol dehydrogenase: B1H20_05495, B1H20_08415; alcohol dehydrogenase, propanol-preferring: B1H20_01380, B1H20_32195.
cis-3-Chloroallyl aldehyde => cis-3-Chloroacrylic acid. cis-3-Chloroallyl aldehyde + H2O <=> cis-3-Chloroacrylic acid + 2 H+ (R05238, EC 1.2.1.3). Catalysed by aldehyde dehydrogenase (NAD+): B1H20_04245, B1H20_05500, B1H20_08530, B1H20_19620, B1H20_22910.
